One subsystem of AGORA2 Burkholderia cenocepacia MC0 3, a genome-scale metabolic model of Burkholderia cenocepacia MC0 3, version 2.01: 3 reactions and 12 genes.

- 3-Hydroxy-OPC4-CoA + NAD+ <=> 3-Oxo-OPC4-CoA + H+ + NADH in the cytosol. 3-Hydroxy-OPC4-CoA :NAD+ Oxidoreductase, encoded by WP_012328689.1 or BCENMC03_RS09710 or BCENMC03_RS14640 or WP_012337360.1 or WP_012329286.1 or BCENMC03_RS13920 or BCENMC03_RS33565 or WP_012339869.1 or BCENMC03_RS06290 or WP_012329206.1 or BCENMC03_RS26245 or WP_012328223.1.
- 3-Hydroxy-OPC6-CoA + NAD+ <=> 3-Oxo-OPC6-CoA + H+ + NADH in the cytosol. 3-Hydroxy-OPC6-CoA:NAD+ Oxidoreductase, encoded by WP_012328689.1 or BCENMC03_RS09710 or BCENMC03_RS14640 or WP_012337360.1 or WP_012329286.1 or BCENMC03_RS13920 or BCENMC03_RS33565 or BCENMC03_RS06290 or WP_012339869.1 or WP_012329206.1 or BCENMC03_RS26245 or WP_012328223.1.
- 3-Hydroxy-OPC8-CoA + NAD+ <=> 3-Oxo-OPC8-CoA + H+ + NADH in the cytosol. 3-Hydroxy-OPC8-CoA:NAD+ Oxidoreductase, encoded by WP_012339869.1 or BCENMC03_RS06290 or BCENMC03_RS33565 or WP_012328223.1 or BCENMC03_RS26245 or WP_012329206.1 or WP_012337360.1 or BCENMC03_RS14640 or BCENMC03_RS09710 or WP_012328689.1 or BCENMC03_RS13920 or WP_012329286.1.

Subsystem: Fatty acid biosynthesis